# Exopolysaccharide biosynthesis - Acidocella sp. MX-AZ03
KEGG pathway acim00543
Organism: Acidocella sp. MX-AZ03 (Prokaryotes > Bacteria > Alphaproteobacteria > Acidocella)
Derived from the reference map by orthology, which does not show that the pathway is active here.
Class: Metabolism > Glycan biosynthesis and metabolism

Genes
* GT370_11060: MBOAT family protein [K19294]
* cysE (GT370_01935): serine O-acetyltransferase [K00640; EC 2.3.1.30]
* GT370_10785: hypothetical protein [K00640; EC 2.3.1.30]
